Fusarium solani-melongenae CRI 24-3
===================================

Carbohydrate-active enzymes of this genome, by CAZy family (locus or protein name [GenBank protein]).
Taxonomy ID: 2747967
Lineage: cellular organisms; Eukaryota; Opisthokonta; Fungi; Dikarya; Ascomycota; saccharomyceta; Pezizomycotina; leotiomyceta; sordariomyceta; Sordariomycetes; Hypocreomycetidae; Hypocreales; Nectriaceae; Fusarium; Fusarium solani species complex
Glycoside Hydrolases (GH) in 364 proteins; GlycosylTransferases (GT) in 120 proteins; Polysaccharide Lyases (PL) in 38 proteins; Carbohydrate Esterases (CE) in 39 proteins; Auxiliary Activitys (AA) in 88 proteins; Carbohydrate-Binding Modules (CBM) in 92 proteins

GH1 (8): LCI18_010277 [UPK99342.1]; LCI18_006024 [UPK95089.1]; LCI18_013415 [UPL02481.1]; LCI18_000466 [UPK89531.1]; LCI18_010662 [UPK99727.1]; LCI18_008851 [UPK97916.1]; LCI18_003486 [UPK92551.1]; LCI18_007033 [UPK96098.1]
GH2 (12): LCI18_004247 [UPK93312.1]; LCI18_014209 [UPL03275.1]; LCI18_007707 [UPK96772.1]; LCI18_010959 [UPL00025.1]; LCI18_013882 [UPL02948.1]; LCI18_007872 [UPK96937.1]; LCI18_002924 [UPK91989.1]; LCI18_010691 [UPK99756.1]; LCI18_010018 [UPK99083.1]; LCI18_003068 [UPK92133.1]; LCI18_014404 [UPL03470.1]; LCI18_013894 (fragment) [UPL02960.1]
GH3 (38): LCI18_003624 [UPK92689.1]; LCI18_002148 [UPK91213.1]; LCI18_006902 [UPK95967.1]; LCI18_007445 [UPK96510.1]; LCI18_002164 [UPK91229.1]; LCI18_006838 [UPK95903.1]; LCI18_006592 [UPK95657.1]; LCI18_006384 [UPK95449.1]; LCI18_014030 [UPL03096.1]; LCI18_013714 [UPL02780.1]; LCI18_002160 [UPK91225.1]; LCI18_007813 [UPK96878.1]; LCI18_005858 [UPK94923.1]; LCI18_014310 [UPL03376.1]; LCI18_003521 (fragment) [UPK92586.1]; LCI18_010806 [UPK99871.1]; LCI18_010370 [UPK99435.1]; LCI18_014033 [UPL03099.1]; LCI18_014086 [UPL03152.1]; LCI18_000064 [UPK89129.1]; LCI18_000938 [UPK90003.1]; LCI18_005257 (fragment) [UPK94322.1]; LCI18_013275 [UPL02341.1]; LCI18_015051 [UPL04117.1]; LCI18_009316 [UPK98381.1]; LCI18_006420 [UPK95485.1]; LCI18_003032 [UPK92097.1]; LCI18_014645 [UPL03711.1]; LCI18_009978 [UPK99043.1]; LCI18_006142 (fragment) [UPK95207.1]; LCI18_001783 (fragment) [UPK90848.1]; LCI18_003161 [UPK92226.1]; LCI18_006852 [UPK95917.1]; LCI18_006776 [UPK95841.1]; LCI18_005732 [UPK94797.1]; LCI18_003722 [UPK92787.1]; LCI18_000297 [UPK89362.1]; LCI18_001777 [UPK90842.1]
GH5 (15): LCI18_008800 [UPK97865.1]; LCI18_002793 [UPK91858.1]; LCI18_002690 [UPK91755.1]; LCI18_009024 [UPK98089.1]; LCI18_004637 [UPK93702.1]; LCI18_001468 [UPK90533.1]; LCI18_004259 [UPK93324.1]; LCI18_015298 [UPL04364.1]; LCI18_004571 [UPK93636.1]; LCI18_007439 [UPK96504.1]; LCI18_002987 [UPK92052.1]; LCI18_003780 [UPK92845.1]; LCI18_003726 [UPK92791.1]; LCI18_000837 [UPK89902.1]; LCI18_005704 [UPK94769.1]
GH5+CBM1 (1): LCI18_010171 [UPK99236.1]
GH7 (1): LCI18_015130 [UPL04196.1]
GH7+CBM1 (2): LCI18_008958 [UPK98023.1]; LCI18_006287 [UPK95352.1]
GH10 (3): LCI18_003199 [UPK92264.1]; LCI18_006901 [UPK95966.1]; LCI18_001423 [UPK90488.1]
GH10+CBM1 (1): LCI18_012940 [UPL02006.1]
GH11 (2): LCI18_003917 [UPK92982.1]; LCI18_011663 [UPL00729.1]
GH11+CBM1 (1): LCI18_008207 [UPK97272.1]
GH12 (6): LCI18_006149 [UPK95214.1]; LCI18_006693 [UPK95758.1]; LCI18_000780 [UPK89845.1]; LCI18_009810 [UPK98875.1]; LCI18_005422 [UPK94487.1]; LCI18_006196 (fragment) [UPK95261.1]
GH13 (6): LCI18_005936 [UPK95001.1]; LCI18_012184 [UPL01250.1]; LCI18_011177 [UPL00243.1]; LCI18_008805 [UPK97870.1]; LCI18_006410 [UPK95475.1]; LCI18_008479 [UPK97544.1]
GH13+GH133 (1): LCI18_007816 [UPK96881.1]
GH15 (1): LCI18_010296 [UPK99361.1]
GH15+CBM20 (1): LCI18_000610 [UPK89675.1]
GH16 (20): LCI18_002975 [UPK92040.1]; LCI18_002663 [UPK91728.1]; LCI18_006803 [UPK95868.1]; LCI18_012225 [UPL01291.1]; LCI18_015142 [UPL04208.1]; LCI18_014424 [UPL03490.1]; LCI18_000490 [UPK89555.1]; LCI18_004640 [UPK93705.1]; LCI18_013841 [UPL02907.1]; LCI18_001855 [UPK90920.1]; LCI18_000112 [UPK89177.1]; LCI18_012331 [UPL01397.1]; LCI18_007718 [UPK96783.1]; LCI18_007388 [UPK96453.1]; LCI18_001520 [UPK90585.1]; LCI18_005379 [UPK94444.1]; LCI18_008283 [UPK97348.1]; LCI18_002095 [UPK91160.1]; LCI18_012106 [UPL01172.1]; LCI18_010804 [UPK99869.1]
GH17 (6): LCI18_013338 [UPL02404.1]; LCI18_003322 [UPK92387.1]; LCI18_001226 [UPK90291.1]; LCI18_011433 [UPL00499.1]; LCI18_010462 [UPK99527.1]; LCI18_002247 [UPK91312.1]
GH18 (10): LCI18_006020 [UPK95085.1]; LCI18_011929 [UPL00995.1]; LCI18_009362 [UPK98427.1]; LCI18_008544 (fragment) [UPK97609.1]; LCI18_002311 [UPK91376.1]; LCI18_004097 [UPK93162.1]; LCI18_010183 [UPK99248.1]; LCI18_005175 [UPK94240.1]; LCI18_012396 [UPL01462.1]; LCI18_014130 [UPL03196.1]
GH18+CBM18+GH18 (1): LCI18_008419 [UPK97484.1]
GH20 (2): LCI18_013643 [UPL02709.1]; LCI18_009982 [UPK99047.1]
GH23 (1): LCI18_003148 [UPK92213.1]
GH24 (1): LCI18_014151 [UPL03217.1]
GH27 (1): LCI18_002368 [UPK91433.1]
GH27+CBMnc (1): LCI18_006515 [UPK95580.1]
GH28 (12): LCI18_013080 [UPL02146.1]; LCI18_010598 [UPK99663.1]; LCI18_003349 (fragment) [UPK92414.1]; LCI18_006446 [UPK95511.1]; LCI18_009241 (fragment) [UPK98306.1]; LCI18_003504 [UPK92569.1]; LCI18_011008 [UPL00074.1]; LCI18_012201 [UPL01267.1]; LCI18_006320 [UPK95385.1]; LCI18_011374 [UPL00440.1]; LCI18_003331 [UPK92396.1]; LCI18_005038 [UPK94103.1]
GH31 (9): LCI18_010663 [UPK99728.1]; LCI18_005191 [UPK94256.1]; LCI18_014842 [UPL03908.1]; LCI18_008115 [UPK97180.1]; LCI18_003067 [UPK92132.1]; LCI18_011268 [UPL00334.1]; LCI18_011297 [UPL00363.1]; LCI18_002669 [UPK91734.1]; LCI18_004041 [UPK93106.1]
GH32 (7): LCI18_006632 [UPK95697.1]; LCI18_004875 [UPK93940.1]; LCI18_012766 [UPL01832.1]; LCI18_001649 [UPK90714.1]; LCI18_010972 [UPL00038.1]; LCI18_014063 [UPL03129.1]; LCI18_002047 [UPK91112.1]
GH33 (1): LCI18_003968 [UPK93033.1]
GH35 (9): LCI18_002198 [UPK91263.1]; LCI18_015245 [UPL04311.1]; LCI18_000072 [UPK89137.1]; LCI18_010979 [UPL00045.1]; LCI18_007231 [UPK96296.1]; LCI18_007013 [UPK96078.1]; LCI18_013801 [UPL02867.1]; LCI18_001748 [UPK90813.1]; LCI18_010291 (fragment) [UPK99356.1]
GH36 (3): LCI18_011425 [UPL00491.1]; LCI18_011355 [UPL00421.1]; LCI18_008630 [UPK97695.1]
GH37 (2): LCI18_004399 [UPK93464.1]; LCI18_012527 [UPL01593.1]
GH38 (1): LCI18_000774 [UPK89839.1]
GH43 (15): LCI18_010635 [UPK99700.1]; LCI18_006676 [UPK95741.1]; LCI18_002707 [UPK91772.1]; LCI18_003082 [UPK92147.1]; LCI18_006484 [UPK95549.1]; LCI18_008451 [UPK97516.1]; LCI18_011390 [UPL00456.1]; LCI18_005242 [UPK94307.1]; LCI18_008442 [UPK97507.1]; LCI18_007059 [UPK96124.1]; LCI18_000605 [UPK89670.1]; LCI18_003219 [UPK92284.1]; LCI18_012878 [UPL01944.1]; LCI18_003002 [UPK92067.1]; LCI18_010934 [UPK99999.1]
GH43+CBM35 (2): LCI18_010902 [UPK99967.1]; LCI18_004029 [UPK93094.1]
GH43+CBM91 (18): LCI18_012756 [UPL01822.1]; LCI18_014210 [UPL03276.1]; LCI18_007131 [UPK96196.1]; LCI18_002913 [UPK91978.1]; LCI18_006197 (fragment) [UPK95262.1]; LCI18_011102 [UPL00168.1]; LCI18_015170 [UPL04236.1]; LCI18_006283 [UPK95348.1]; LCI18_006573 [UPK95638.1]; LCI18_012552 [UPL01618.1]; LCI18_000917 [UPK89982.1]; LCI18_009212 [UPK98277.1]; LCI18_003930 [UPK92995.1]; LCI18_009816 [UPK98881.1]; LCI18_001643 (fragment) [UPK90708.1]; LCI18_008269 [UPK97334.1]; LCI18_008898 [UPK97963.1]; LCI18_010029 [UPK99094.1]
GH45+CBM1 (1): LCI18_015086 [UPL04152.1]
GH47 (10): LCI18_012449 [UPL01515.1]; LCI18_009805 [UPK98870.1]; LCI18_008948 [UPK98013.1]; LCI18_013341 [UPL02407.1]; LCI18_000351 [UPK89416.1]; LCI18_010007 [UPK99072.1]; LCI18_007028 [UPK96093.1]; LCI18_009506 [UPK98571.1]; LCI18_010224 [UPK99289.1]; LCI18_009267 [UPK98332.1]
GH51 (4): LCI18_008400 [UPK97465.1]; LCI18_001339 [UPK90404.1]; LCI18_004917 [UPK93982.1]; LCI18_003268 [UPK92333.1]
GH53 (2): LCI18_012450 [UPL01516.1]; LCI18_014098 [UPL03164.1]
GH54+CBM42 (1): LCI18_005133 [UPK94198.1]
GH55 (3): LCI18_007987 [UPK97052.1]; LCI18_001413 [UPK90478.1]; LCI18_007177 (fragment) [UPK96242.1]
GH55+CBM50 (1): LCI18_003498 [UPK92563.1]
GH62 (2): LCI18_002426 [UPK91491.1]; LCI18_007152 [UPK96217.1]
GH63 (1): LCI18_005950 [UPK95015.1]
GH64 (2): LCI18_005659 [UPK94724.1]; LCI18_014472 [UPL03538.1]
GH71 (2): LCI18_003703 (fragment) [UPK92768.1]; LCI18_008460 [UPK97525.1]
GH71+CBM18 (1): LCI18_011403 [UPL00469.1]
GH71+CBM24+CBM24 (1): LCI18_003730 [UPK92795.1]
GH71+CBM24+CBM24+CBM24+CBM24 (1): LCI18_006280 [UPK95345.1]
GH72 (2): LCI18_011534 [UPL00600.1]; LCI18_000454 [UPK89519.1]
GH72+CBM43 (1): LCI18_013639 [UPL02705.1]
GH74 (1): LCI18_010954 [UPL00020.1]
GH75 (2): LCI18_015209 [UPL04275.1]; LCI18_012414 [UPL01480.1]
GH76 (7): LCI18_013362 [UPL02428.1]; LCI18_004150 [UPK93215.1]; LCI18_002190 [UPK91255.1]; LCI18_008570 [UPK97635.1]; LCI18_008557 [UPK97622.1]; LCI18_006510 [UPK95575.1]; LCI18_004798 [UPK93863.1]
GH78 (15): LCI18_010870 [UPK99935.1]; LCI18_005724 [UPK94789.1]; LCI18_005072 [UPK94137.1]; LCI18_012848 [UPL01914.1]; LCI18_013105 [UPL02171.1]; LCI18_000880 [UPK89945.1]; LCI18_000745 [UPK89810.1]; LCI18_013682 [UPL02748.1]; LCI18_012290 [UPL01356.1]; LCI18_005970 [UPK95035.1]; LCI18_011976 [UPL01042.1]; LCI18_010778 [UPK99843.1]; LCI18_004377 [UPK93442.1]; LCI18_013664 [UPL02730.1]; LCI18_003080 [UPK92145.1]
GH79 (6): LCI18_004719 [UPK93784.1]; LCI18_012510 [UPL01576.1]; LCI18_007296 [UPK96361.1]; LCI18_004274 (fragment) [UPK93339.1]; LCI18_000244 [UPK89309.1]; LCI18_000895 [UPK89960.1]
GH81 (1): LCI18_002497 [UPK91562.1]
GH84 (1): LCI18_014025 [UPL03091.1]
GH88 (5): LCI18_002429 (fragment) [UPK91494.1]; LCI18_005646 [UPK94711.1]; LCI18_003418 [UPK92483.1]; LCI18_014658 (fragment) [UPL03724.1]; LCI18_003185 (fragment) [UPK92250.1]
GH93 (3): LCI18_008520 [UPK97585.1]; LCI18_007600 [UPK96665.1]; LCI18_006571 [UPK95636.1]
GH95 (2): LCI18_003672 [UPK92737.1]; LCI18_007036 [UPK96101.1]
GH105 (4): LCI18_004294 [UPK93359.1]; LCI18_001726 [UPK90791.1]; LCI18_006533 [UPK95598.1]; LCI18_002636 [UPK91701.1]
GH106 (1): LCI18_014701 (fragment) [UPL03767.1]
GH114 (4): LCI18_008688 [UPK97753.1]; LCI18_003104 [UPK92169.1]; LCI18_011786 [UPL00852.1]; LCI18_003578 [UPK92643.1]
GH115 (2): LCI18_003432 [UPK92497.1]; LCI18_000639 [UPK89704.1]
GH125 (2): LCI18_001909 [UPK90974.1]; LCI18_014291 [UPL03357.1]
GH127 (3): LCI18_003540 [UPK92605.1]; LCI18_006433 [UPK95498.1]; LCI18_008863 [UPK97928.1]
GH128 (4): LCI18_013598 [UPL02664.1]; LCI18_008818 [UPK97883.1]; LCI18_007928 [UPK96993.1]; LCI18_014840 [UPL03906.1]
GH132 (2): LCI18_008889 [UPK97954.1]; LCI18_007953 [UPK97018.1]
GH134 (1): LCI18_002814 [UPK91879.1]
GH135 (2): LCI18_006551 [UPK95616.1]; LCI18_003168 [UPK92233.1]
GH146 (1): LCI18_011024 [UPL00090.1]
GH152 (1): LCI18_002824 (fragment) [UPK91889.1]
GH154 (4): LCI18_005174 [UPK94239.1]; LCI18_009185 [UPK98250.1]; LCI18_006391 [UPK95456.1]; LCI18_004123 [UPK93188.1]
GH162 (1): LCI18_010639 [UPK99704.1]
GH172 (1): LCI18_005204 [UPK94269.1]
GHnc (12): LCI18_011777 [UPL00843.1]; LCI18_010631 [UPK99696.1]; LCI18_014616 [UPL03682.1]; LCI18_014108 [UPL03174.1]; LCI18_009585 [UPK98650.1]; LCI18_014702 (fragment) [UPL03768.1]; LCI18_002169 [UPK91234.1]; LCI18_006975 [UPK96040.1]; LCI18_006927 [UPK95992.1]; LCI18_009988 [UPK99053.1]; LCI18_014234 [UPL03300.1]; LCI18_007921 (fragment) [UPK96986.1]
GT1 (20): LCI18_011666 [UPL00732.1]; LCI18_009749 [UPK98814.1]; LCI18_005243 [UPK94308.1]; LCI18_002643 [UPK91708.1]; LCI18_012516 [UPL01582.1]; LCI18_010525 [UPK99590.1]; LCI18_009504 (fragment) [UPK98569.1]; LCI18_013143 [UPL02209.1]; LCI18_004959 [UPK94024.1]; LCI18_007904 [UPK96969.1]; LCI18_006725 (fragment) [UPK95790.1]; LCI18_003211 [UPK92276.1]; LCI18_009794 [UPK98859.1]; LCI18_001615 [UPK90680.1]; LCI18_008463 [UPK97528.1]; LCI18_007605 [UPK96670.1]; LCI18_004257 [UPK93322.1]; LCI18_006154 [UPK95219.1]; LCI18_008765 [UPK97830.1]; LCI18_005120 (fragment) [UPK94185.1]
GT2 (18): LCI18_008924 [UPK97989.1]; LCI18_009148 [UPK98213.1]; LCI18_014267 [UPL03333.1]; LCI18_001231 [UPK90296.1]; LCI18_012729 [UPL01795.1]; LCI18_000898 [UPK89963.1]; LCI18_014201 [UPL03267.1]; LCI18_012417 [UPL01483.1]; LCI18_013196 [UPL02262.1]; LCI18_012177 [UPL01243.1]; LCI18_006928 [UPK95993.1]; LCI18_000044 [UPK89109.1]; LCI18_015283 [UPL04349.1]; LCI18_006282 [UPK95347.1]; LCI18_007855 [UPK96920.1]; LCI18_002418 [UPK91483.1]; LCI18_013637 [UPL02703.1]; LCI18_007419 [UPK96484.1]
GT3 (1): LCI18_004117 [UPK93182.1]
GT4 (6): LCI18_012007 [UPL01073.1]; LCI18_003631 [UPK92696.1]; LCI18_010317 [UPK99382.1]; LCI18_014460 [UPL03526.1]; LCI18_009055 [UPK98120.1]; LCI18_005514 [UPK94579.1]
GT8 (6): LCI18_011579 [UPL00645.1]; LCI18_012661 [UPL01727.1]; LCI18_011396 [UPL00462.1]; LCI18_012540 [UPL01606.1]; LCI18_012734 [UPL01800.1]; LCI18_011840 [UPL00906.1]
GT15 (5): LCI18_008545 [UPK97610.1]; LCI18_007935 [UPK97000.1]; LCI18_010973 [UPL00039.1]; LCI18_015282 [UPL04348.1]; LCI18_004021 [UPK93086.1]
GT17 (1): LCI18_005222 [UPK94287.1]
GT20 (3): LCI18_002405 [UPK91470.1]; LCI18_001280 [UPK90345.1]; LCI18_001091 [UPK90156.1]
GT21 (1): LCI18_004952 [UPK94017.1]
GT22 (4): LCI18_000787 [UPK89852.1]; LCI18_005267 (fragment) [UPK94332.1]; LCI18_009168 [UPK98233.1]; LCI18_008206 [UPK97271.1]
GT24 (1): LCI18_000010 [UPK89075.1]
GT31 (2): LCI18_008125 [UPK97190.1]; LCI18_012518 [UPL01584.1]
GT32 (7): LCI18_007058 [UPK96123.1]; LCI18_006726 [UPK95791.1]; LCI18_012626 [UPL01692.1]; LCI18_012939 [UPL02005.1]; LCI18_006872 (fragment) [UPK95937.1]; LCI18_015253 [UPL04319.1]; LCI18_007585 [UPK96650.1]
GT33 (1): LCI18_008050 [UPK97115.1]
GT34 (2): LCI18_000440 [UPK89505.1]; LCI18_005860 [UPK94925.1]
GT35 (1): LCI18_007042 [UPK96107.1]
GT39 (1): LCI18_009392 [UPK98457.1]
GT41 (1): LCI18_012890 [UPL01956.1]
GT48 (2): LCI18_000192 [UPK89257.1]; LCI18_013809 [UPL02875.1]
GT50 (1): LCI18_008718 [UPK97783.1]
GT57 (2): LCI18_005375 [UPK94440.1]; LCI18_015056 [UPL04122.1]
GT58 (1): LCI18_007399 [UPK96464.1]
GT59 (1): LCI18_008425 [UPK97490.1]
GT62 (3): LCI18_014398 [UPL03464.1]; LCI18_011475 [UPL00541.1]; LCI18_001195 [UPK90260.1]
GT64 (2): LCI18_005404 [UPK94469.1]; LCI18_003274 [UPK92339.1]
GT66 (1): LCI18_010105 [UPK99170.1]
GT69 (4): LCI18_007345 [UPK96410.1]; LCI18_013671 [UPL02737.1]; LCI18_009486 [UPK98551.1]; LCI18_014852 [UPL03918.1]
GT71 (3): LCI18_009925 [UPK98990.1]; LCI18_002397 [UPK91462.1]; LCI18_011888 [UPL00954.1]
GT76 (1): LCI18_008350 [UPK97415.1]
GT90 (5): LCI18_011442 [UPL00508.1]; LCI18_011513 [UPL00579.1]; LCI18_009389 [UPK98454.1]; LCI18_001068 [UPK90133.1]; LCI18_001939 [UPK91004.1]
GTnc (13): LCI18_010335 [UPK99400.1]; LCI18_002526 [UPK91591.1]; LCI18_005651 [UPK94716.1]; LCI18_012245 [UPL01311.1]; LCI18_006393 (fragment) [UPK95458.1]; LCI18_008611 [UPK97676.1]; LCI18_010894 [UPK99959.1]; LCI18_007534 [UPK96599.1]; LCI18_001477 [UPK90542.1]; LCI18_001935 [UPK91000.1]; LCI18_008394 [UPK97459.1]; LCI18_011207 [UPL00273.1]; LCI18_012603 [UPL01669.1]
PL1 (10): LCI18_004309 [UPK93374.1]; LCI18_010548 [UPK99613.1]; LCI18_011783 [UPL00849.1]; LCI18_011916 [UPL00982.1]; LCI18_015264 [UPL04330.1]; LCI18_009248 [UPK98313.1]; LCI18_008356 [UPK97421.1]; LCI18_006137 [UPK95202.1]; LCI18_003782 [UPK92847.1]; LCI18_007457 [UPK96522.1]
PL1+CBM1 (2): LCI18_001718 [UPK90783.1]; LCI18_004829 [UPK93894.1]
PL3 (10): LCI18_003334 [UPK92399.1]; LCI18_003281 [UPK92346.1]; LCI18_003175 [UPK92240.1]; LCI18_006769 [UPK95834.1]; LCI18_010931 [UPK99996.1]; LCI18_008423 [UPK97488.1]; LCI18_006014 [UPK95079.1]; LCI18_005364 [UPK94429.1]; LCI18_003690 [UPK92755.1]; LCI18_003587 [UPK92652.1]
PL4 (5): LCI18_005165 [UPK94230.1]; LCI18_008644 [UPK97709.1]; LCI18_015171 (fragment) [UPL04237.1]; LCI18_013503 [UPL02569.1]; LCI18_003942 [UPK93007.1]
PL7 (1): LCI18_014211 [UPL03277.1]
PL9 (1): LCI18_006329 [UPK95394.1]
PL11 (1): LCI18_006422 [UPK95487.1]
PL20 (1): LCI18_011145 [UPL00211.1]
PL26 (2): LCI18_003111 [UPK92176.1]; LCI18_006246 [UPK95311.1]
PL38 (1): LCI18_013242 (fragment) [UPL02308.1]
PL42 (2): LCI18_007863 [UPK96928.1]; LCI18_014415 [UPL03481.1]
CE1 (3): LCI18_001140 (fragment) [UPK90205.1]; LCI18_007244 (fragment) [UPK96309.1]; LCI18_001497 [UPK90562.1]
CE2 (2): LCI18_013845 [UPL02911.1]; LCI18_013903 [UPL02969.1]
CE4 (4): LCI18_012486 [UPL01552.1]; LCI18_005454 [UPK94519.1]; LCI18_007454 [UPK96519.1]; LCI18_010178 [UPK99243.1]
CE5 (6): LCI18_009936 [UPK99001.1]; LCI18_009398 (fragment) [UPK98463.1]; LCI18_010228 [UPK99293.1]; LCI18_014146 [UPL03212.1]; LCI18_015204 [UPL04270.1]; LCI18_014246 [UPL03312.1]
CE5+CBM1 (1): LCI18_015064 [UPL04130.1]
CE8 (3): LCI18_003060 (fragment) [UPK92125.1]; LCI18_012964 (fragment) [UPL02030.1]; LCI18_006193 (fragment) [UPK95258.1]
CE8+CE8+CE8+CE8+CE8 (1): LCI18_006917 [UPK95982.1]
CE8+PL1 (1): LCI18_006297 [UPK95362.1]
CE9 (3): LCI18_002074 [UPK91139.1]; LCI18_007535 [UPK96600.1]; LCI18_013902 [UPL02968.1]
CE12 (2): LCI18_012839 [UPL01905.1]; LCI18_011581 [UPL00647.1]
CE16 (4): LCI18_002136 [UPK91201.1]; LCI18_003639 [UPK92704.1]; LCI18_015177 [UPL04243.1]; LCI18_011320 [UPL00386.1]
CEnc (6): LCI18_012482 [UPL01548.1]; LCI18_010789 [UPK99854.1]; LCI18_010765 [UPK99830.1]; LCI18_013654 [UPL02720.1]; LCI18_008702 [UPK97767.1]; LCI18_013563 [UPL02629.1]
AA1 (15): LCI18_013550 [UPL02616.1]; LCI18_012397 [UPL01463.1]; LCI18_014111 [UPL03177.1]; LCI18_013308 [UPL02374.1]; LCI18_010976 [UPL00042.1]; LCI18_012717 [UPL01783.1]; LCI18_002608 [UPK91673.1]; LCI18_010772 [UPK99837.1]; LCI18_006678 [UPK95743.1]; LCI18_000498 [UPK89563.1]; LCI18_006435 [UPK95500.1]; LCI18_011392 [UPL00458.1]; LCI18_000194 [UPK89259.1]; LCI18_013647 (fragment) [UPL02713.1]; LCI18_008411 [UPK97476.1]
AA2 (2): LCI18_009361 [UPK98426.1]; LCI18_014713 [UPL03779.1]
AA3 (35): LCI18_006323 [UPK95388.1]; LCI18_004343 [UPK93408.1]; LCI18_010841 [UPK99906.1]; LCI18_000042 [UPK89107.1]; LCI18_001772 [UPK90837.1]; LCI18_013418 [UPL02484.1]; LCI18_005694 [UPK94759.1]; LCI18_013756 [UPL02822.1]; LCI18_010839 [UPK99904.1]; LCI18_007711 [UPK96776.1]; LCI18_003924 [UPK92989.1]; LCI18_013518 (fragment) [UPL02584.1]; LCI18_000724 [UPK89789.1]; LCI18_010601 [UPK99666.1]; LCI18_011184 [UPL00250.1]; LCI18_002658 [UPK91723.1]; LCI18_011779 [UPL00845.1]; LCI18_010915 [UPK99980.1]; LCI18_013222 [UPL02288.1]; LCI18_006198 [UPK95263.1]; LCI18_003077 [UPK92142.1]; LCI18_000126 [UPK89191.1]; LCI18_002392 [UPK91457.1]; LCI18_003573 [UPK92638.1]; LCI18_012060 [UPL01126.1]; LCI18_010723 [UPK99788.1]; LCI18_003284 [UPK92349.1]; LCI18_003914 [UPK92979.1]; LCI18_003320 [UPK92385.1]; LCI18_012215 [UPL01281.1]; LCI18_014326 [UPL03392.1]; LCI18_003373 [UPK92438.1]; LCI18_008518 [UPK97583.1]; LCI18_003529 [UPK92594.1]; LCI18_013641 [UPL02707.1]
AA4 (3): LCI18_005012 [UPK94077.1]; LCI18_000930 [UPK89995.1]; LCI18_004993 [UPK94058.1]
AA5 (1): LCI18_011154 [UPL00220.1]
AA6 (1): LCI18_008744 [UPK97809.1]
AA7 (5): LCI18_001224 (fragment) [UPK90289.1]; LCI18_003758 [UPK92823.1]; LCI18_012048 [UPL01114.1]; LCI18_005631 [UPK94696.1]; LCI18_001531 [UPK90596.1]
AA8 (1): LCI18_010906 [UPK99971.1]
AA8+AA3 (2): LCI18_002657 [UPK91722.1]; LCI18_006260 [UPK95325.1]
AA9 (9): LCI18_006102 [UPK95167.1]; LCI18_011618 [UPL00684.1]; LCI18_014304 [UPL03370.1]; LCI18_014722 [UPL03788.1]; LCI18_004401 [UPK93466.1]; LCI18_007784 [UPK96849.1]; LCI18_008190 [UPK97255.1]; LCI18_007200 [UPK96265.1]; LCI18_013098 [UPL02164.1]
AA9+CBM1 (1): LCI18_000284 [UPK89349.1]
AA9+CBM18 (1): LCI18_007417 [UPK96482.1]
AA11 (5): LCI18_014795 [UPL03861.1]; LCI18_013043 [UPL02109.1]; LCI18_004739 [UPK93804.1]; LCI18_004699 [UPK93764.1]; LCI18_009927 [UPK98992.1]
AA12 (1): LCI18_008349 [UPK97414.1]
AA13+CBM20 (1): LCI18_004129 [UPK93194.1]
AA14 (1): LCI18_014585 [UPL03651.1]
AA16 (1): LCI18_000029 [UPK89094.1]
CBM1 (2): LCI18_010590 [UPK99655.1]; LCI18_010088 [UPK99153.1]
CBM1+GH5 (1): LCI18_010825 [UPK99890.1]
CBM1+GH6 (1): LCI18_009689 [UPK98754.1]
CBM1+PL3 (1): LCI18_012330 [UPL01396.1]
CBM18 (1): LCI18_007249 [UPK96314.1]
CBM18+CBM18+CBM18 (1): LCI18_005758 [UPK94823.1]
CBM18+CBM18+CBM18+GH18 (1): LCI18_003102 [UPK92167.1]
CBM18+CBM18+GH18 (2): LCI18_005713 [UPK94778.1]; LCI18_006404 [UPK95469.1]
CBM18+CE4+CBM18 (1): LCI18_004056 [UPK93121.1]
CBM18+CE4+CBM18+CBM18 (1): LCI18_000959 [UPK90024.1]
CBM18+GH16 (1): LCI18_014155 [UPL03221.1]
CBM18+GH18 (4): LCI18_012206 [UPL01272.1]; LCI18_003759 [UPK92824.1]; LCI18_004458 [UPK93523.1]; LCI18_004428 [UPK93493.1]
CBM21 (3): LCI18_001270 [UPK90335.1]; LCI18_006353 [UPK95418.1]; LCI18_011065 [UPL00131.1]
CBM32+AA5 (1): LCI18_011970 [UPL01036.1]
CBM38+GH32 (1): LCI18_005312 [UPK94377.1]
CBM48 (1): LCI18_012433 [UPL01499.1]
CBM48+GH13 (1): LCI18_005752 [UPK94817.1]
CBM50 (5): LCI18_008580 [UPK97645.1]; LCI18_005918 [UPK94983.1]; LCI18_009577 [UPK98642.1]; LCI18_006357 [UPK95422.1]; LCI18_013036 [UPL02102.1]
CBM50+CBM18+GH18 (1): LCI18_005000 [UPK94065.1]
CBM50+CBM50 (3): LCI18_012507 [UPL01573.1]; LCI18_003434 [UPK92499.1]; LCI18_003383 [UPK92448.1]
CBM50+CBM50+CBM18+GH18 (1): LCI18_006714 [UPK95779.1]
CBM50+CBM50+CBM50 (1): LCI18_008268 [UPK97333.1]
CBM50+CBM50+CBM50+CBM50 (2): LCI18_007220 [UPK96285.1]; LCI18_006350 (fragment) [UPK95415.1]
CBM50+CBM50+CBM50+CBM50+CBM50+CBM50 (1): LCI18_003340 [UPK92405.1]
CBM50+GH55 (1): LCI18_004915 [UPK93980.1]
CBM63 (3): LCI18_014473 [UPL03539.1]; LCI18_011676 [UPL00742.1]; LCI18_001269 [UPK90334.1]
CBM67+GH78 (4): LCI18_002030 (fragment) [UPK91095.1]; LCI18_003488 [UPK92553.1]; LCI18_013784 [UPL02850.1]; LCI18_013944 [UPL03010.1]
CBM87+CE18 (1): LCI18_003397 [UPK92462.1]
CBMnc (2): LCI18_004618 [UPK93683.1]; LCI18_002851 [UPK91916.1]